Organism: Tarenaya hassleriana
Source: MapMan bin assignment (PLAZA 5.0)

Genes assigned to this bin (8):
THA.LOC104800958 THA.LOC104805721 THA.LOC104805723 THA.LOC104808170 THA.LOC104814984 THA.LOC104816051 THA.LOC104817660 THA.LOC104826100

MapMan bin: Solute transport > carrier-mediated transport > MFS superfamily > small solute transporter (BT1)
Identifier: 24.2.2.5
Parent bin: Solute transport > carrier-mediated transport > MFS superfamily
